Organism: Candidatus Heimdallarchaeum endolithica, genome GCA_021513715.1 (Asgardarchaeota); 36 of 67 orthologous groups of one pathway present.

- DusA, tRNA-dihydrouridine synthase (COG0042; EC 1.3.1.91): K9W46_06775 (UJG44880.1, 262 aa), K9W46_14510 (UJG43567.1, 306 aa)
  (1) 5,6-dihydrouridine(20) in tRNA + NADP(+) = uridine(20) in tRNA + NADPH + H(+). (2) 5,6-dihydrouridine(20) in tRNA + NAD(+) = uridine(20) in tRNA + NADH + H(+)
- MiaB, tRNA A37 methylthiotransferase MiaB (COG0621; EC 2.8.4.3): K9W46_09065 (UJG42538.1, 435 aa)
  N(6)-dimethylallyladenosine(37) in tRNA + (sulfur carrier)-SH + AH2 + 2 S-adenosyl-L-methionine = 2-methylsulfanyl-N(6)-dimethylallyladenosine(37) in tRNA + (sulfur carrier)-H + 5'-deoxyadenosine + L-methionine + A + S-adenosyl-L-homocysteine + 2 H(+)
- TsaC, tRNA A37 threonylcarbamoyladenosine synthetase subunit TsaC/SUA5/YrdC (COG0009; EC 2.7.7.87): K9W46_03075 (UJG44171.1, 214 aa)
  L-threonine + hydrogencarbonate + ATP = L-threonylcarbamoyladenylate + diphosphate + H2O
- TsaD, tRNA A37 threonylcarbamoyltransferase TsaD (COG0533; EC 2.3.1.234): K9W46_06500 (UJG44830.1, 334 aa)
  L-threonylcarbamoyladenylate + adenosine(37) in tRNA = N(6)-L-threonylcarbamoyladenosine(37) in tRNA + AMP + H(+)
- Bud32, tRNA A37 threonylcarbamoyltransferase component Bud32 (COG3642): K9W46_06490 (UJG44828.1, 224 aa)
- Pcc1, tRNA A37 threonylcarbamoyladenosine modification (KEOPS) complex,  Pcc1 subunit (COG2892): K9W46_07850 (UJG42317.1, 85 aa)
- Trm11, tRNA G10 N-methylase Trm11 (COG1041; EC 2.1.1.214): K9W46_00330 (UJG43644.1, 346 aa), K9W46_04450 (UJG44435.1, 428 aa), K9W46_11050 (UJG42903.1, 413 aa), K9W46_12405 (UJG43161.1, 287 aa)
  guanosine(10) in tRNA + S-adenosyl-L-methionine = N(2)-methylguanosine(10) in tRNA + S-adenosyl-L-homocysteine + H(+)
- MnmE, tRNA U34 5-carboxymethylaminomethyl modifying GTPase MnmE/TrmE (COG0486): K9W46_06790 (UJG44883.1, 204 aa)
- PcnB, tRNA nucleotidyltransferase/poly(A) polymerase (COG0617; EC 2.7.7.72): K9W46_14235 (UJG43514.1, 453 aa)
  a tRNA precursor + 2 CTP + ATP = a tRNA with a 3' CCA end + 3 diphosphate
- QueC, 7-cyano-7-deazaguanine synthase (queuosine biosynthesis) (COG0603; EC 6.3.4.20): K9W46_08225 (UJG42387.1, 239 aa), K9W46_12060 (UJG43095.1, 245 aa)
  7-carboxy-7-carbaguanine + NH4(+) + 2 ATP = 7-cyano-7-carbaguanine + 2 AMP + 2 diphosphate + 2 H(+)
- QueD, 6-pyruvoyl-tetrahydropterin synthase (COG0720; EC 4.1.2.50): K9W46_08240 (UJG42390.1, 150 aa), K9W46_11595 (UJG43006.1, 160 aa)
  7,8-dihydroneopterin 3'-triphosphate + H2O = 6-carboxy-5,6,7,8-tetrahydropterin + triphosphate + acetaldehyde + 2 H(+)
- QueE, 7-carboxy-7-deazaguanine synthase NrdG/QueE (COG0602; EC:4.3.99.3): K9W46_08255 (UJG42393.1, 274 aa)
  6-carboxy-5,6,7,8-tetrahydropterin + H(+) = 7-carboxy-7-carbaguanine + NH4(+)
- QueG, Epoxyqueuosine reductase QueG (queuosine biosynthesis) (COG1600; EC 1.17.99.6): K9W46_03580 (UJG44270.1, 480 aa), K9W46_13125 (UJG43301.1, 287 aa)
  epoxyqueuosine(34) in tRNA + AH2 = queuosine(34) in tRNA + A + H2O
- CCA1, tRNA nucleotidyltransferase (CCA-adding enzyme) (COG1746; EC 2.7.7.72): K9W46_00355 (UJG43649.1, 496 aa)
  a tRNA precursor + 2 CTP + ATP = a tRNA with a 3' CCA end + 3 diphosphate
- Cgi121, tRNA threonylcarbamoyladenosine modification (KEOPS) complex,  Cgi121 subunit (COG1617): K9W46_06435 (UJG44817.1, 178 aa)
- Gcd14, tRNA A58 N-methylase Trm61 (COG2519; EC 2.1.1.220): K9W46_10785 (UJG42854.1, 264 aa)
  adenosine(58) in tRNA + S-adenosyl-L-methionine = N(1)-methyladenosine(58) in tRNA + S-adenosyl-L-homocysteine + H(+)
- Pus10, tRNA U54 and U55 pseudouridine synthase Pus10 (COG1258; EC 5.4.99.25): K9W46_08660 (UJG42465.1, 438 aa)
  uridine(55) in tRNA = pseudouridine(55) in tRNA
- SEN2, tRNA splicing endonuclease subunit SEN34 (COG1676; EC 4.6.1.16): K9W46_05225 (UJG44582.1, 183 aa), K9W46_08775 (UJG42485.1, 188 aa)
  pretRNA = a 3'-half-tRNA molecule with a 5'-OH end + a 5'-half-tRNA molecule with a 2',3'-cyclic phosphate end + an intron with a 2',3'-cyclic phosphate and a 5'-hydroxyl terminus
- Tan1, tRNA(Ser,Leu) C12 N-acetylase TAN1, contains THUMP domain (COG1818): K9W46_07725 (UJG42294.1, 184 aa)
- Tgt, Queuine/archaeosine tRNA-ribosyltransferase (COG0343; EC 2.4.2.29): K9W46_03670 (UJG44287.1, 433 aa), K9W46_09660 (UJG42646.1, 530 aa), K9W46_12155 (UJG43113.1, 387 aa)
  7-aminomethyl-7-carbaguanine + guanosine(34) in tRNA = 7-aminomethyl-7-carbaguanosine(34) in tRNA + guanine
- TiaS, tRNA(Ile2) C34 agmatinyltransferase TiaS (COG1571; EC 6.3.4.22): K9W46_07635 (UJG42277.1, 450 aa)
  cytidine(34) in tRNA(Ile2) + agmatine + ATP + H2O = 2-agmatinylcytidine(34) in tRNA(Ile2) + AMP + 2 phosphate + 2 H(+)
- TilS, tRNA(Ile)-lysidine synthase TilS/MesJ or tRNA-C32 2-thiocytidine synthase TtcA (COG0037; EC 6.3.4.19;EC 2.8.1.-): K9W46_11280 (UJG42947.1, 315 aa)
  cytidine(34) in tRNA(Ile2) + L-lysine + ATP = lysidine(34) in tRNA(Ile2) + AMP + diphosphate + H(+)
- Trm4, tRNA-C34 or C48 C5-methylase Trm4/Trm9 (COG0144; EC:2.1.1.229;EC 2.1.1.-): K9W46_08230 (UJG42388.1, 442 aa), K9W46_10115 (UJG42733.1, 392 aa), K9W46_10405 (UJG42782.1, 324 aa)
  5-(carboxymethyl)uridine(34) in tRNA + S-adenosyl-L-methionine = 5-(2-methoxy-2-oxoethyl)uridine(34) in tRNA + S-adenosyl-L-homocysteine
- Trm5, tRNA-G37 N-methylase Trm5 (COG2520; EC 2.1.1.228): K9W46_08055 (UJG42356.1, 270 aa), K9W46_08780 (UJG42486.1, 278 aa), K9W46_11220 (UJG42935.1, 357 aa)
  guanosine(37) in tRNA + S-adenosyl-L-methionine = N(1)-methylguanosine(37) in tRNA + S-adenosyl-L-homocysteine + H(+)
- Trm7, tRNA-C32/G34 (ribose-2'-O)-methylase Trm7 (COG0293; EC 2.1.1.205): K9W46_06030 (UJG44737.1, 194 aa)
  cytidine(32)/guanosine(34) in tRNA + 2 S-adenosyl-L-methionine = 2'-O-methylcytidine(32)/2'-O-methylguanosine(34) in tRNA + 2 S-adenosyl-L-homocysteine + 2 H(+)
- TrmJ, tRNA-C32,U32 (ribose-2'-O)-methylase TrmJ or a related methyltransferase (COG0565; EC 2.1.1.200): K9W46_08625 (UJG44978.1, 245 aa)
  (1) cytidine(32) in tRNA + S-adenosyl-L-methionine = 2'-O-methylcytidine(32) in tRNA + S-adenosyl-L-homocysteine + H(+). (2) uridine(32) in tRNA + S-adenosyl-L-methionine = 2'-O-methyluridine(32) in tRNA + S-adenosyl-L-homocysteine + H(+)
- Dcm, tRNA-C38 C5-methylase DNMT2/TRDMT1 (COG0270; EC 2.1.1.204): K9W46_11365 (UJG42961.1, 323 aa)
  cytidine(38) in tRNA + S-adenosyl-L-methionine = 5-methylcytidine(38) in tRNA + S-adenosyl-L-homocysteine + H(+)
- CmoM, tRNA-U34 5-carboxymethoxyuridine methylase CmoM (COG2227; EC:2.1.1.-): K9W46_00685 (UJG43714.1, 270 aa), K9W46_04805 (UJG44500.1, 443 aa)
- TrmN6, tRNA1(Val) A37 N6-methylase TrmN6 (COG4123; EC 2.1.1.223): K9W46_07440 (UJG42239.1, 506 aa)
  adenosine(37) in tRNA1(Val) + S-adenosyl-L-methionine = N(6)-methyladenosine(37) in tRNA1(Val) + S-adenosyl-L-homocysteine + H(+)
- TrmO, tRNA (Thr-GGU) A37 N6-methylase (COG1720; EC 2.1.1.-): K9W46_02015 (UJG43972.1, 153 aa), K9W46_07925 (UJG42330.1, 143 aa)
- TrmY, tRNA pseudouridine-54 N-methylase (COG1901; EC 2.1.1.257): K9W46_10505 (UJG42802.1, 196 aa)
  pseudouridine(54) in tRNA + S-adenosyl-L-methionine = N(1)-methylpseudouridine(54) in tRNA + S-adenosyl-L-homocysteine + H(+)
- Trm1, tRNA-G26 N,N-dimethylase Trm1 (COG1867; EC 2.1.1.216): K9W46_06035 (UJG44738.1, 393 aa)
  guanosine(26) in tRNA + 2 S-adenosyl-L-methionine = N(2)-dimethylguanosine(26) in tRNA + 2 S-adenosyl-L-homocysteine + 2 H(+)
- TruA, tRNA-U38,U39,U40 pseudouridine synthase TruA (COG0101; EC 5.4.99.12): K9W46_09050 (UJG42536.1, 279 aa)
  uridine(38/39/40) in tRNA = pseudouridine(38/39/40) in tRNA
- TruB, tRNA-U55 pseudouridine synthase TruB (COG0130; EC 5.4.99.25): K9W46_08355 (UJG44976.1, 155 aa)
  uridine(55) in tRNA = pseudouridine(55) in tRNA
- TruD, tRNA(Glu) U13 pseudouridine synthase TruD (COG0585; EC 5.4.99.27): K9W46_11005 (UJG42894.1, 409 aa)
  uridine(13) in tRNA = pseudouridine(13) in tRNA
- Tyw1, Wyosine [tRNA(Phe)-imidazoG37] synthetase (COG0731; EC 4.1.3.44): K9W46_01060 (UJG43788.1, 321 aa), K9W46_03815 (UJG44316.1, 320 aa)
  N(1)-methylguanosine(37) in tRNA(Phe) + pyruvate + S-adenosyl-L-methionine = 4-demethylwyosine(37) in tRNA(Phe) + 5'-deoxyadenosine + L-methionine + CO2 + H2O
Not found in this genome: MiaA (COG0324), MiaE (COG4445), TsaB (COG1214), TsaE (COG0802), TcdA (COG1179), TrmB (COG0220), TrmD (COG0336), MnmA (COG0482), MnmC (COG4121), MnmG (COG0445), QueA (COG0809), QueFC (COG0780), SelU (COG2603), SpoU (COG0566), TadA (COG0590), RluF (COG1187), Thg1 (COG4021), TmcA (COG1444), TmcAL (COG1323), Trl1 (COG5324), TrmA (COG2265), TrmFO (COG1206), CmoB (COG0500), TapT (COG1187), TrmK (COG2384), TrmL (COG0219), TrmR (COG4122), Trm10 (COG2419), Trm14 (COG0116), Tyw3 (COG1590),  (COG2117)

Pathway or system: tRNA modification.
